Organism: Giesbergeria anulus. Proteins placed by automatic annotation (unreviewed entries).

Sub-pathway: pyridoxal 5'-phosphate from pyridoxine 5'-phosphate
Step 1 of 1: pyridoxal 5'-phosphate synthase (EC 1.4.3.5). Genes: pdxH (SAMN02982919_00237, A0A1H9E965)
  pyridoxine 5'-phosphate + O2 = pyridoxal 5'-phosphate + H2O2 [RHEA:15149]
  pyridoxamine 5'-phosphate + O2 + H2O = pyridoxal 5'-phosphate + H2O2 + NH4(+) [RHEA:15817]

Pathway: pyridoxal 5'-phosphate salvage (cofactor metabolism) in Giesbergeria anulus.
